# Inositol phosphate metabolism - Baudoinia panamericana
KEGG pathway bcom00562
Organism: Baudoinia panamericana (Eukaryotes > Fungi > Ascomycetes > Dothideomycetes)
Genes are placed on KEGG's reference pathway by orthology. The organism may not use every step.
Only part of this genome's gene assignments is listed here.
Class: Metabolism > Carbohydrate metabolism

Inositol phosphate metabolism, PI=> PIP2 => Ins(1,4,5)P3 => Ins(1,3,4,5)P4 (module M00130, partly present)
1) 1-Phosphatidyl-D-myo-inositol => 1-Phosphatidyl-1D-myo-inositol 4-phosphate. ATP + 1-Phosphatidyl-D-myo-inositol <=> ADP + 1-Phosphatidyl-1D-myo-inositol 4-phosphate (R03361, EC 2.7.1.67). Catalysed by phosphatidylinositol 4-kinase A: BAUCODRAFT_80102; phosphatidylinositol 4-kinase type 2: BAUCODRAFT_472794; phosphatidylinositol 4-kinase B: BAUCODRAFT_31412.
2) 1-Phosphatidyl-1D-myo-inositol 4-phosphate => 1-Phosphatidyl-D-myo-inositol 4,5-bisphosphate. ATP + 1-Phosphatidyl-1D-myo-inositol 4-phosphate <=> ADP + 1-Phosphatidyl-D-myo-inositol 4,5-bisphosphate (R03469, EC 2.7.1.68). Catalysed by 1-phosphatidylinositol-4-phosphate 5-kinase: BAUCODRAFT_62612.
3) 1-Phosphatidyl-D-myo-inositol 4,5-bisphosphate => D-myo-Inositol 1,4,5-trisphosphate. 1-Phosphatidyl-D-myo-inositol 4,5-bisphosphate + H2O <=> D-myo-Inositol 1,4,5-trisphosphate + 1,2-Diacyl-sn-glycerol (R03435, EC 3.1.4.11). Catalysed by phosphatidylinositol phospholipase C, delta: BAUCODRAFT_120631.
4) D-myo-Inositol 1,4,5-trisphosphate => 1D-myo-Inositol 1,3,4,5-tetrakisphosphate. Reaction R03433.

Further reactions
  1D-myo-Inositol 3-phosphate => myo-Inositol. 1D-myo-Inositol 3-phosphate + H2O <=> myo-Inositol + Orthophosphate (R01187, EC 3.1.3.25). Catalysed by myo-inositol-1(or 4)-monophosphatase: BAUCODRAFT_114713.
  1D-myo-Inositol 1,3,4,6-tetrakisphosphate => 1D-myo-Inositol 1,3,4,5,6-pentakisphosphate. ATP + 1D-myo-Inositol 1,3,4,6-tetrakisphosphate <=> ADP + 1D-myo-Inositol 1,3,4,5,6-pentakisphosphate (R03478, EC 2.7.1.140). Catalysed by inositol-polyphosphate multikinase: BAUCODRAFT_78824.
  1D-myo-Inositol 1,3,4,5,6-pentakisphosphate => Phytic acid. Phytic acid + ADP <=> 1D-myo-Inositol 1,3,4,5,6-pentakisphosphate + ATP (R05202, EC 2.7.1.158). Catalysed by inositol-pentakisphosphate 2-kinase: BAUCODRAFT_212605.
  1-Phosphatidyl-D-myo-inositol => Inositol 1-phosphate. 1-Phosphatidyl-D-myo-inositol + H2O <=> Inositol 1-phosphate + 1,2-Diacyl-sn-glycerol (R03332, EC 3.1.4.11, 4.6.1.13). Catalysed by 1-phosphatidylinositol phosphodiesterase: BAUCODRAFT_144753, BAUCODRAFT_71222; phosphatidylinositol phospholipase C, delta: BAUCODRAFT_120631.
  Inositol 1-phosphate => myo-Inositol. Inositol 1-phosphate + H2O <=> myo-Inositol + Orthophosphate (R01185, EC 3.1.3.25). Catalysed by myo-inositol-1(or 4)-monophosphatase: BAUCODRAFT_114713.
  3-Oxopropanoate => Acetyl-CoA. 3-Oxopropanoate + CoA + NAD+ <=> Acetyl-CoA + CO2 + NADH + H+ (R00705, EC 1.2.1.18, 1.2.1.27). Catalysed by malonate-semialdehyde dehydrogenase (acetylating) / methylmalonate-semialdehyde dehydrogenase: BAUCODRAFT_35125.
  3-Oxopropanoate => Acetyl-CoA. 3-Oxopropanoate + CoA + NADP+ <=> Acetyl-CoA + CO2 + NADPH + H+ (R00706, EC 1.2.1.18). Catalysed by malonate-semialdehyde dehydrogenase (acetylating) / methylmalonate-semialdehyde dehydrogenase: BAUCODRAFT_35125.
  Glycerone phosphate => D-Glyceraldehyde 3-phosphate. D-Glyceraldehyde 3-phosphate <=> Glycerone phosphate (R01015, EC 5.3.1.1). Catalysed by triosephosphate isomerase (TIM): BAUCODRAFT_410219, BAUCODRAFT_76279.
  myo-Inositol => D-Glucuronate. myo-Inositol + Oxygen <=> D-Glucuronate + H2O (R01184, EC 1.13.99.1). Catalysed by inositol oxygenase: BAUCODRAFT_518428.
  myo-Inositol => 1-Phosphatidyl-D-myo-inositol. CDP-diacylglycerol + myo-Inositol <=> CMP + 1-Phosphatidyl-D-myo-inositol (R01802, EC 2.7.8.11). Catalysed by CDP-diacylglycerol--inositol 3-phosphatidyltransferase: BAUCODRAFT_38322.
  1-Phosphatidyl-D-myo-inositol => 1-Phosphatidyl-1D-myo-inositol 3-phosphate. ATP + 1-Phosphatidyl-D-myo-inositol <=> ADP + 1-Phosphatidyl-1D-myo-inositol 3-phosphate (R03362, EC 2.7.1.137). Catalysed by phosphatidylinositol 3-kinase: BAUCODRAFT_104191.
  1-Phosphatidyl-D-myo-inositol 4,5-bisphosphate => 1-Phosphatidyl-1D-myo-inositol 4-phosphate. 1-Phosphatidyl-D-myo-inositol 4,5-bisphosphate + H2O <=> 1-Phosphatidyl-1D-myo-inositol 4-phosphate + Orthophosphate (R04404, EC 3.1.3.36). Catalysed by inositol polyphosphate 5-phosphatase INPP5B/F: BAUCODRAFT_32744; synaptojanin: BAUCODRAFT_127302.
  1-Phosphatidyl-1D-myo-inositol 3-phosphate => 1-Phosphatidyl-1D-myo-inositol 3,5-bisphosphate. ATP + 1-Phosphatidyl-1D-myo-inositol 3-phosphate <=> ADP + 1-Phosphatidyl-1D-myo-inositol 3,5-bisphosphate (R05802, EC 2.7.1.150). Catalysed by 1-phosphatidylinositol-3-phosphate 5-kinase: BAUCODRAFT_73198.
  1-Phosphatidyl-1D-myo-inositol 3,5-bisphosphate => 1-Phosphatidyl-1D-myo-inositol 5-phosphate. 1-Phosphatidyl-1D-myo-inositol 3,5-bisphosphate + H2O <=> 1-Phosphatidyl-1D-myo-inositol 5-phosphate + Orthophosphate (R10928, EC 3.1.3.95). Catalysed by myotubularin-related protein 6/7/8: BAUCODRAFT_34931.
  Phosphatidylinositol-3,4,5-trisphosphate => 1-Phosphatidyl-1D-myo-inositol 3,4-bisphosphate. Phosphatidylinositol-3,4,5-trisphosphate + H2O <=> 1-Phosphatidyl-1D-myo-inositol 3,4-bisphosphate + Orthophosphate (R09827, EC 3.1.3.36). Catalysed by inositol polyphosphate 5-phosphatase INPP5B/F: BAUCODRAFT_32744; synaptojanin: BAUCODRAFT_127302.
  myo-Inositol 4-phosphate => myo-Inositol. myo-Inositol 4-phosphate + H2O <=> myo-Inositol + Orthophosphate (R01186, EC 3.1.3.25). Catalysed by myo-inositol-1(or 4)-monophosphatase: BAUCODRAFT_114713.
  D-myo-Inositol 1,4,5-trisphosphate => 1D-myo-Inositol 1,4,5,6-tetrakisphosphate. ATP + D-myo-Inositol 1,4,5-trisphosphate <=> ADP + 1D-myo-Inositol 1,4,5,6-tetrakisphosphate (R05800, EC 2.7.1.151). Catalysed by inositol-polyphosphate multikinase: BAUCODRAFT_78824.
  1D-myo-Inositol 1,4,5,6-tetrakisphosphate => 1D-myo-Inositol 1,3,4,5,6-pentakisphosphate. ATP + 1D-myo-Inositol 1,4,5,6-tetrakisphosphate <=> ADP + 1D-myo-Inositol 1,3,4,5,6-pentakisphosphate (R05801, EC 2.7.1.151). Catalysed by inositol-polyphosphate multikinase: BAUCODRAFT_78824.
  Phytic acid => 1-Diphosinositol pentakisphosphate. ATP + Phytic acid <=> ADP + 1-Diphosinositol pentakisphosphate (R05799, EC 2.7.4.24). Catalysed by inositol-hexakisphosphate/diphosphoinositol-pentakisphosphate 1-kinase: BAUCODRAFT_77135.
  1-Diphosinositol pentakisphosphate => 1D-myo-Inositol 1,5-bis(diphosphate) 2,3,4,6-tetrakisphosphate. ATP + 1-Diphosinositol pentakisphosphate <=> ADP + 1D-myo-Inositol 1,5-bis(diphosphate) 2,3,4,6-tetrakisphosphate (R10548, EC 2.7.4.21). Catalysed by inositol-hexakisphosphate 5-kinase: BAUCODRAFT_78726.
  Phytic acid => 5-PP-InsP5. ATP + Phytic acid <=> ADP + 5-PP-InsP5 (R09087, EC 2.7.4.21). Catalysed by inositol-hexakisphosphate 5-kinase: BAUCODRAFT_78726.
  5-PP-InsP5 => 1D-myo-Inositol 1,5-bis(diphosphate) 2,3,4,6-tetrakisphosphate. ATP + 5-PP-InsP5 <=> ADP + 1D-myo-Inositol 1,5-bis(diphosphate) 2,3,4,6-tetrakisphosphate (R08964, EC 2.7.4.24). Catalysed by inositol-hexakisphosphate/diphosphoinositol-pentakisphosphate 1-kinase: BAUCODRAFT_77135.
  D-Glucose 6-phosphate <=> 1D-myo-Inositol 3-phosphate (R07324, EC 5.5.1.4). Catalysed by myo-inositol-1-phosphate synthase: BAUCODRAFT_29215.
